Organism: Pseudoxanthomonas spadix BD-a59. Proteins placed by automatic annotation (unreviewed entries).

Sub-pathway: GDP-L-fucose from GDP-alpha-D-mannose
Step 2 of 2: GDP-L-fucose synthase (EC 1.1.1.271). Genes: fcl (DSC_07540, G7UTQ6)
  GDP-beta-L-fucose + NADP(+) = GDP-4-dehydro-alpha-D-rhamnose + NADPH + H(+) [RHEA:18885]

Pathway: GDP-L-fucose biosynthesis via de novo pathway (nucleotide-sugar biosynthesis) in Pseudoxanthomonas spadix BD-a59.
